MapMan bin: Protein modification > glycosylation > N-linked glycosylation > complex N-glycan maturation
Species: Oryza sativa Japonica Group
Database: MapMan bin assignment (MapMan store resource 541)
Identifier: 18.1.1.6
Parent bin: Protein modification > glycosylation > N-linked glycosylation
Child terms with annotated genes: Protein modification > glycosylation > N-linked glycosylation > complex N-glycan maturation > class-I glucosidase I (1); Protein modification > glycosylation > N-linked glycosylation > complex N-glycan maturation > alpha-1,4-fucosyltransferase (2); Protein modification > glycosylation > N-linked glycosylation > complex N-glycan maturation > class-II glucosidase II heterodimer (2); Protein modification > glycosylation > N-linked glycosylation > complex N-glycan maturation > class-I alpha-mannosidase I (1); Protein modification > glycosylation > N-linked glycosylation > complex N-glycan maturation > class-II alpha-mannosidase II (1); Protein modification > glycosylation > N-linked glycosylation > complex N-glycan maturation > N-acetylglucosamine transferase (GnT-I) (1); Protein modification > glycosylation > N-linked glycosylation > complex N-glycan maturation > N-acetylglucosaminyltransferase (GnT-II) (1); Protein modification > glycosylation > N-linked glycosylation > complex N-glycan maturation > beta-1,2-xylosyltransferase (1); Protein modification > glycosylation > N-linked glycosylation > complex N-glycan maturation > alpha-1,3-fucosyltransferase (1); Protein modification > glycosylation > N-linked glycosylation > complex N-glycan maturation > beta-1,3-galactosyltransferase (2)

Protein modification > glycosylation > N-linked glycosylation > complex N-glycan maturation > class-I glucosidase I (1):
LOC4327748

Protein modification > glycosylation > N-linked glycosylation > complex N-glycan maturation > alpha-1,4-fucosyltransferase (2):
LOC4351626, LOC9270041

Protein modification > glycosylation > N-linked glycosylation > complex N-glycan maturation > class-II glucosidase II heterodimer (2):
- LOC4324264 (glucosidase 2 subunit beta-like)
- LOC4332068 (probable glucan 1,3-alpha-glucosidase)

Protein modification > glycosylation > N-linked glycosylation > complex N-glycan maturation > class-I alpha-mannosidase I (1):
- LOC4336917 (mannosyl-oligosaccharide 1,2-alpha-mannosidase MNS1)

Protein modification > glycosylation > N-linked glycosylation > complex N-glycan maturation > class-II alpha-mannosidase II (1):
LOC4340636

Protein modification > glycosylation > N-linked glycosylation > complex N-glycan maturation > N-acetylglucosamine transferase (GnT-I) (1):
LOC4331263

Protein modification > glycosylation > N-linked glycosylation > complex N-glycan maturation > N-acetylglucosaminyltransferase (GnT-II) (1):
- LOC136351054 (alpha-1,6-mannosyl-glycoprotein 2-beta-N-acetylglucosaminyltransferase)

Protein modification > glycosylation > N-linked glycosylation > complex N-glycan maturation > beta-1,2-xylosyltransferase (1):
LOC4345969

Protein modification > glycosylation > N-linked glycosylation > complex N-glycan maturation > alpha-1,3-fucosyltransferase (1):
LOC4345809

Protein modification > glycosylation > N-linked glycosylation > complex N-glycan maturation > beta-1,3-galactosyltransferase (2):
LOC4329760, LOC4340564
